Organism: Aliiglaciecola LCG003, genome GCF_030316135.1 (Gammaproteobacteria); 7 of 10 orthologous groups of one pathway present.

- ThrA, Homoserine dehydrogenase (COG0460; EC 1.1.1.3): QR722_RS15230 (WP_286283781.1, 820 aa)
  (1) L-homoserine + NAD(+) = L-aspartate 4-semialdehyde + NADH + H(+). (2) L-homoserine + NADP(+) = L-aspartate 4-semialdehyde + NADPH + H(+)
- MetA, Homoserine O-succinyltransferase (COG1897; EC 2.3.1.46): QR722_RS13705 (WP_286283456.1, 308 aa)
  L-homoserine + succinyl-CoA = O-succinyl-L-homoserine + CoA
- MET2, Homoserine O-acetyltransferase (COG2021; EC 2.3.1.31): QR722_RS11845 (WP_286287654.1, 379 aa)
  L-homoserine + acetyl-CoA = O-acetyl-L-homoserine + CoA
- MET17, O-acetylhomoserine sulfhydrylase (COG2873; EC 2.5.1.49): QR722_RS10400 (WP_286282772.1, 413 aa), QR722_RS16400 (WP_286284021.1, 596 aa)
  O-acetyl-L-homoserine + methanethiol = L-methionine + acetate + H(+)
- MetH1, Methionine synthase I (cobalamin-dependent), methyltransferase domain (COG0646; EC 2.1.1.13): QR722_RS13700 (WP_286283455.1, 351 aa)
  (6S)-5-methyl-5,6,7,8-tetrahydrofolate + L-homocysteine = (6S)-5,6,7,8-tetrahydrofolate + L-methionine
- MetH2, Methionine synthase I, cobalamin-binding domain (COG1410; EC 2.1.1.13): QR722_RS13695 (WP_286283454.1, 878 aa)
  (6S)-5-methyl-5,6,7,8-tetrahydrofolate + L-homocysteine = (6S)-5,6,7,8-tetrahydrofolate + L-methionine
- MetK, S-adenosylmethionine synthetase (COG0192; EC 2.5.1.6): QR722_RS15060 (WP_286283748.1, 381 aa)
  L-methionine + ATP + H2O = S-adenosyl-L-methionine + phosphate + diphosphate
Not found in this genome: MetC (COG0626), MetE (COG0620), MetK2 (COG1812)

Pathway or system: Methionine biosynthesis.
